Vesicle trafficking > ER export trafficking
Helianthus annuus, MapMan bin assignment (PLAZA 5.0)

Identifier: 22.1
Parent bin: Vesicle trafficking
Child terms with annotated genes: Vesicle trafficking > ER export trafficking > Coat protein II (COPII) coatomer machinery (24); Vesicle trafficking > ER export trafficking > protein cargo receptor activities (28); Vesicle trafficking > ER export trafficking > vesicle tethering (13)

Vesicle trafficking > ER export trafficking > Coat protein II (COPII) coatomer machinery (24):
- HanXRQChr01g0005691
- HanXRQChr01g0015661
- HanXRQChr01g0022011
- HanXRQChr02g0044681
- HanXRQChr02g0058391
- HanXRQChr03g0071101
- HanXRQChr04g0126241
- HanXRQChr06g0164081
- HanXRQChr06g0178541
- HanXRQChr06g0183381
- HanXRQChr08g0227681
- HanXRQChr10g0285301
- HanXRQChr10g0319331
- HanXRQChr11g0320951
- HanXRQChr11g0340891
- HanXRQChr13g0396501
- HanXRQChr13g0417441
- HanXRQChr15g0464161
- HanXRQChr15g0468741
- HanXRQChr16g0511621
- HanXRQChr16g0511631
- HanXRQChr16g0522701
- HanXRQChr16g0524831
- HanXRQChr17g0569231

Vesicle trafficking > ER export trafficking > protein cargo receptor activities (28):
HanXRQChr17g0545361 HanXRQChr03g0075011 HanXRQChr09g0272011 HanXRQChr05g0132751 HanXRQChr05g0132761 HanXRQChr11g0329401 HanXRQChr02g0046231 HanXRQChr09g0246091 HanXRQChr16g0530071 HanXRQChr17g0570871 HanXRQChr12g0379081 HanXRQChr07g0199681 HanXRQChr12g0379091 HanXRQChr10g0291881 HanXRQChr16g0530061 HanXRQChr08g0210641 HanXRQChr08g0233351 HanXRQChr06g0176351 HanXRQChr09g0247511 HanXRQChr03g0071731 HanXRQChr13g0417341 HanXRQChr03g0093881 HanXRQChr01g0029841 HanXRQChr09g0264241 HanXRQChr04g0107381
HanXRQChr09g0272021 HanXRQChr13g0425211 HanXRQChr07g0188611

Vesicle trafficking > ER export trafficking > vesicle tethering (13):
- HanXRQChr02g0054141
- HanXRQChr05g0144301
- HanXRQChr01g0011571
- HanXRQChr09g0274941
- HanXRQChr12g0382401
- HanXRQChr01g0001761
- HanXRQChr14g0432401
- HanXRQChr16g0500531
- HanXRQChr03g0072361
- HanXRQChr14g0442561
- HanXRQChr10g0301731
- HanXRQChr13g0392411
- HanXRQChr15g0473271
